One subsystem of AGORA2 Enterococcus gallinarum ERR2221324, a genome-scale metabolic model of Enterococcus gallinarum ERR2221324, version 2.01: 6 reactions and 6 genes.

- Arabinotriose + 2 H2O => 3 L-arabinose in the extracellular space. arabinotriose arabinosidase (EC 3.2.1.55), encoded by ERR2221324.contigs.RAST.CDS.3332 or ERR2221324.contigs.RAST.CDS.2089.
- H2O + Stachyose <=> D-Galactose + Raffinose in the cytosol. a-galactosidase (stachyose) (EC 3.2.1.22), encoded by ERR2221324.contigs.RAST.CDS.1696 or ERR2221324.contigs.RAST.CDS.2966 or ERR2221324.contigs.RAST.CDS.3029.
- H2O + Raffinose => D-Galactose + Sucrose in the cytosol. Raffinose galactohydrolase (EC 3.2.1.22), encoded by ERR2221324.contigs.RAST.CDS.1696 or ERR2221324.contigs.RAST.CDS.2966 or ERR2221324.contigs.RAST.CDS.3029.
- H2O + Sucrose => D-Fructose + D-glucose in the cytosol. sucrose hydrolyzing enzyme (EC 3.2.1.26), no gene assigned.
- H2O + Raffinose => D-Fructose + Melibiose in the cytosol. raffinose hydrolyzing enzyme (EC 3.2.1.26), encoded by ERR2221324.contigs.RAST.CDS.3064.
- H2O + Melibiose => D-Galactose + D-glucose in the cytosol. a-galactosidase (melibiose) (EC 3.2.1.22), encoded by ERR2221324.contigs.RAST.CDS.3029 or ERR2221324.contigs.RAST.CDS.2966 or ERR2221324.contigs.RAST.CDS.1696.

Genes: ERR2221324.contigs.RAST.CDS.3332, ERR2221324.contigs.RAST.CDS.2089, ERR2221324.contigs.RAST.CDS.3029, ERR2221324.contigs.RAST.CDS.2966, ERR2221324.contigs.RAST.CDS.1696, ERR2221324.contigs.RAST.CDS.3064

Subsystem: Plant polysaccharide degradation